Pathway: Biosynthesis of various antibiotics - Kutzneria albida
KEGG pathway kal00998
Organism: Kutzneria albida (Prokaryotes > Bacteria > Actinomycetota > Kutzneria)
The steps and any description are KEGG's general ones. This genome's genes are matched to them by orthology.
Class: Metabolism > Biosynthesis of other secondary metabolites

[Reactions]
Anthraniloyl-CoA => 2-Methylquinolin-4-ol. Anthraniloyl-CoA + 2 Malonyl-CoA <=> 2-Methylquinolin-4-ol + 3 CO2 + 3 CoA (R12049, EC 2.3.1.-). Catalysed by acyl carrier protein: KALB_5808, KALB_5894, KALB_6322, KALB_3948, KALB_1841, KALB_8456, KALB_8341, KALB_2252, KALB_6225, KALB_4173.
Phosphoenolpyruvate <=> 3-Phosphonopyruvate (R00661, EC 5.4.2.9). Catalysed by phosphoenolpyruvate phosphomutase: KALB_5539.
L-Aspartate => (2S)-2-Nitrobutanedioate. L-Aspartate + 3 NADPH + 3 H+ + 3 Oxygen <=> (2S)-2-Nitrobutanedioate + 3 NADP+ + 4 H2O (R12907, EC 1.14.13.248). Catalysed by L-aspartate N-monooxygenase (nitrosuccinate-forming): KALB_2259.
(2S)-2-Nitrobutanedioate => Nitrite. (2S)-2-Nitrobutanedioate <=> Fumarate + Nitrite (R12947, EC 4.3.99.5). Catalysed by nitrosuccinate lyase: KALB_2260.
O-Phospho-L-serine => N-[(2S)-2-Amino-2-carboxyethyl]-L-glutamate. O-Phospho-L-serine + L-Glutamate <=> N-[(2S)-2-Amino-2-carboxyethyl]-L-glutamate + Orthophosphate (R11705, EC 2.5.1.140). Catalysed by N-(2-amino-2-carboxyethyl)-L-glutamate synthase: KALB_6147.
